3,4-dihydroxybenzoate biosynthesis in Thermocatellispora tengchongensis

Class: Aromatic compound metabolism. Proteins placed by automatic annotation (unreviewed entries).

Sub-pathway: 3,4-dihydroxybenzoate from 3-dehydroquinate
Step 2 of 2: 3-dehydroshikimate dehydratase (EC 4.2.1.118). Genes: HNP84_005710 (A0A840PBA0)
  3-dehydroshikimate = 3,4-dihydroxybenzoate + H2O [RHEA:24848]
